Pentose phosphate pathway in Asticcacaulis taihuensis

Class: Carbohydrate degradation. Proteins placed by automatic annotation (unreviewed entries).

Sub-pathway: D-ribose 5-phosphate from D-ribulose 5-phosphate (non-oxidative stage)
Step 1 of 1: ribose-5-phosphate isomerase (EC 5.3.1.6). Genes: rpiA (SAMN02927928_0915, A0A1G4Q4T4)
  aldehydo-D-ribose 5-phosphate = D-ribulose 5-phosphate [RHEA:14657]

Sub-pathway: D-glyceraldehyde 3-phosphate and beta-D-fructose 6-phosphate from D-ribose 5-phosphate and D-xylulose 5-phosphate (non-oxidative stage)
Step 2 of 3: transaldolase (EC 2.2.1.2). Genes: tal (SAMN02927928_1930, A0A1G4RH09)
  D-sedoheptulose 7-phosphate + D-glyceraldehyde 3-phosphate = D-erythrose 4-phosphate + beta-D-fructose 6-phosphate [RHEA:17053]

Sub-pathway: D-ribulose 5-phosphate from D-glucose 6-phosphate (oxidative stage)
Step 1 of 3: glucose-6-phosphate dehydrogenase (NADP(+)) (EC 1.1.1.49); glucose-6-phosphate dehydrogenase [NAD(P)(+)] (EC 1.1.1.363). Genes: zwf (SAMN02927928_1682, A0A1G4R9J5)
  D-glucose 6-phosphate + NADP(+) = 6-phospho-D-glucono-1,5-lactone + NADPH + H(+) [RHEA:15841]
Step 2 of 3: 6-phosphogluconolactonase (EC 3.1.1.31). Genes: pgl (SAMN02927928_1681, A0A1G4R932)
  6-phospho-D-glucono-1,5-lactone + H2O = 6-phospho-D-gluconate + H(+) [RHEA:12556]
